# Annulohypoxylon minutellum CBS 135445 v1.0 (Annmin1)

Carbohydrate-active enzymes of this genome, by CAZy family (JGI protein ids).
Taxonomy ID: 326621
Lineage: cellular organisms; Eukaryota; Opisthokonta; Fungi; Dikarya; Ascomycota; saccharomyceta; Pezizomycotina; leotiomyceta; sordariomyceta; Sordariomycetes; Xylariomycetidae; Xylariales; Hypoxylaceae; Annulohypoxylon
PMID: 34797921
Glycoside Hydrolases (GH) in 242 proteins; GlycosylTransferases (GT) in 96 proteins; Polysaccharide Lyases (PL) in 12 proteins; Carbohydrate Esterases (CE) in 27 proteins; Auxiliary Activitys (AA) in 89 proteins; Carbohydrate-Binding Modules (CBM) in 38 proteins

GH1 (1): 63006
GH2 (9): 315475; 300938; 58218; 314160; 99056; 130628; 8519; 332118; 337907
GH3 (19): 326238; 319890; 319044; 309070; 339211; 321390; 316414; 324062; 317460; 339733; 320371; 325243; 319899; 175103; 333303; 353038; 227728; 113416; 182105
GH5 (14): 325699; 285207; 342315; 74036; 295897; 95199; 279079; 332990; 104032; 178640; 347298; 327476; 323985; 50680
GH6 (2): 177644; 68147
GH7 (4): 38054; 165898; 313176; 12649
GH10 (2): 118924; 347623
GH11 (2): 337871; 344058
GH13 (4): 215367; 328369; 323311; 103429
GH13+GH133 (1): 164009
GH15 (1): 300279
GH15+CBM20 (1): 299657
GH16 (15): 298619; 37761; 315128; 180510; 341917; 276279; 316377; 192623; 340227; 334981; 340617; 329274; 6626; 15241; 272531
GH17 (7): 339700; 304757; 67024; 208200; 317538; 59316; 151907
GH18 (14): 111788; 329493; 126313; 231967; 318796; 303414; 347112; 303546; 185744; 87981; 479; 324431; 79812; 325442
GH18+CBM18 (1): 263915
GH18+CBM18+GH18 (1): 50602
GH20 (1): 62642
GH25 (1): 331308
GH27 (1): 137377
GH27+CBMnc (1): 315578
GH28 (4): 314679; 99323; 327954; 306507
GH29 (2): 229859; 351065
GH30 (3): 352650; 346563; 322661
GH31 (5): 318626; 304667; 303523; 76903; 325169
GH32 (1): 336738
GH35 (4): 324612; 116370; 306946; 310772
GH36 (2): 322179; 309691
GH37 (2): 331656; 296931
GH38 (1): 304696
GH43 (12): 344795; 331199; 184648; 318322; 314285; 56156; 346224; 151544; 102201; 312898; 313967; 265783
GH43+CBM35 (2): 315395; 34771
GH43+CBM66 (1): 328356
GH43+CBM91 (2): 316461; 343291
GH43+CBMnc (1): 318407
GH45 (1): 158561
GH47 (9): 187738; 320318; 307976; 344234; 346106; 337598; 336504; 342583; 311699
GH51 (2): 336998; 313384
GH53 (1): 4295
GH54+CBM42 (1): 316695
GH55 (6): 313625; 321892; 326067; 329405; 342803; 307737
GH63 (1): 200662
GH64 (3): 317540; 231338; 340226
GH67 (1): 137853
GH71 (2): 346408; 123891
GH72 (4): 313413; 300873; 310861; 337860
GH72+CBM43 (2): 312817; 318420
GH74 (1): 343757
GH75 (2): 351401; 326104
GH76 (11): 330779; 200054; 304490; 343360; 159453; 217801; 328365; 331157; 140850; 324067; 350062
GH78 (3): 39034; 315561; 229104
GH79 (5): 263064; 300786; 300514; 340921; 344835
GH81 (1): 300393
GH92 (7): 331967; 353118; 321884; 131565; 109772; 320099; 317672
GH93 (4): 317604; 326228; 314327; 178869
GH94 (1): 344585
GH105 (3): 132246; 14859; 315768
GH115 (1): 303916
GH125 (3): 218052; 346747; 322105
GH127 (1): 153279
GH128 (4): 309037; 314738; 297600; 327213
GH131 (1): 332051
GH132 (2): 317019; 150026
GH142 (1): 346643
GH152 (1): 332204
GH154 (1): 307678
GHnc (6): 347176; 213101; 346980; 329620; 301952; 305386
GT1 (11): 250251; 342368; 303022; 136911; 299914; 344810; 319439; 67554; 298423; 311536; 315684
GT2 (12): 350761; 331154; 307056; 298904; 146211; 162188; 348800; 116524; 344269; 144919; 327160; 255878
GT3 (1): 326361
GT4 (5): 299820; 315988; 305907; 87614; 213939
GT8 (3): 286562; 55514; 344036
GT15 (6): 303663; 70067; 325371; 56812; 347289; 131815
GT17 (1): 296936
GT20 (3): 129140; 95008; 43467
GT21 (1): 228799
GT22 (4): 300138; 318321; 312385; 313676
GT24 (1): 46520
GT31 (3): 109497; 338868; 340006
GT32 (2): 334212; 237988
GT33 (1): 45603
GT34 (2): 329276; 305440
GT35 (1): 313909
GT39 (3): 157045; 549; 315883
GT41 (1): 346626
GT48 (1): 336829
GT50 (1): 321156
GT57 (2): 130225; 299423
GT58 (1): 311883
GT59 (1): 46288
GT62 (4): 339866; 315690; 240785; 308831
GT66 (1): 296923
GT69 (3): 319785; 79977; 304177
GT76 (1): 319964
GT90 (5): 109796; 301374; 114213; 167093; 151745
GT139 (1): 326563
GTnc (14): 310665; 31915; 351227; 320943; 347769; 346158; 348454; 296575; 324224; 348911; 308221; 303979; 345044; 35929
PL1 (2): 88540; 323528
PL3 (1): 345848
PL4 (5): 350067; 316233; 343361; 38927; 127642
PL20 (2): 313655; 298231
PL26 (1): 111243
PL42 (1): 264463
CE1 (4): 280180; 318234; 314693; 311271
CE3 (2): 326079; 144774
CE4 (3): 350169; 296266; 309356
CE5 (6): 51956; 320140; 12199; 17170; 324717; 328996
CE8+CE8 (1): 318483
CE8+CE8+CE8+CE8+CE8 (1): 354339
CE9 (1): 57207
CE12 (2): 136746; 75339
CE15 (2): 319326; 120588
CE16 (2): 264986; 322516
CEnc (1): 345409
AA1 (10): 346287; 296509; 288409; 208507; 353435; 341314; 47692; 95795; 348119; 353338
AA2 (4): 162901; 63796; 332651; 314980
AA3 (29): 321664; 290499; 246327; 340153; 83449; 345561; 338670; 347124; 246555; 346828; 228417; 303422; 287857; 354311; 338689; 339011; 282494; 342467; 47297; 30334; 181782; 348326; 309811; 246628; 40203; 349696; 297906; 316280; 329475
AA4 (3): 346441; 303803; 95710
AA5 (1): 346873
AA7 (2): 151414; 331364
AA8 (3): 22655; 183549; 317912
AA8+AA3 (1): 340087
AA8+AA3+CBM1 (1): 338914
AA9 (22): 344551; 327387; 346236; 228995; 308216; 347861; 240297; 306050; 312008; 167538; 4419; 316824; 321667; 29150; 320482; 346416; 314749; 348193; 298269; 319249; 345085; 49655
AA9+CBM1 (2): 347293; 342485
AA11 (4): 70826; 348359; 297832; 334103
AA12 (2): 343800; 341007
AA13+CBM20 (1): 185424
AA14 (1): 350328
AA16 (1): 219969
CBM1+GH5 (1): 309618
CBM13 (1): 326560
CBM18+CBM18 (1): 308542
CBM18+CBM18+CBM18+CE4 (1): 107589
CBM18+CBM18+GH18 (2): 351848; 341082
CBM18+CE4+CBM18 (1): 222710
CBM18+GH16 (1): 103509
CBM21 (1): 343122
CBM48 (1): 346190
CBM48+GH13 (1): 314270
CBM50 (2): 64842; 325536
CBM50+CBM18+CBM18 (1): 350365
CBM50+CBM50 (2): 332111; 304949
CBM50+CBM50+CBM50 (1): 351980
CBM52 (1): 344639
CBMnc (2): 311159; 302250